4 hydroxyphenylacetate catabolism in Henriciella litoralis DSM 22014
Subsystem of EMBL GEMs Henriciella litoralis DSM 22014, a genome-scale metabolic model of Henriciella litoralis DSM 22014. It holds 7 reactions and 1 gene.
The model file names no subsystems; reactions are grouped by the subsystem or pathway that their identifiers have in BiGG, VMH, KEGG or MetaCyc, so a group may be only a fragment of its pathway.

1. 4 hydroxyphenylacetate 3 monooxygenase FADH2 (4HOXPACMOF), EC 1.14.14.9
   FADH2 + O2 + 4-Hydroxyphenylacetate → FAD + H2O + 3-4-Dihydroxyphenylacetate  (cytosol)

2. 3 4 dihydroxyphenylacetate 2 3 dioxygenase (DHPDO), EC 1.13.11.15
   O2 + 3-4-Dihydroxyphenylacetate → H+ + 2-Hydroxy-5-carboxymethylmuconate-Semialdehyde  (cytosol)

3. 4 carboxy 2 hydroxymuconate 6 semialdehyde dehydrogenase (CMCMSAD), EC 1.2.1.60
   H2O + NAD+ + 2-Hydroxy-5-carboxymethylmuconate-Semialdehyde → 2 H+ + NADH + 5-Carboxymethyl-2-hydroxymuconate  (cytosol)

4. 5 carboxymethyl 2 hydroxymuconate delta isomerase (CMHMI), EC 5.3.3.10
   5-Carboxymethyl-2-hydroxymuconate → 5-Carboxy-2-oxohept-3-enedioate  (cytosol)

5. 5 carboxy 2 oxohept 3 enedioate decarboxylation (OPTCCL)
   H+ + 5-Carboxy-2-oxohept-3-enedioate → CO2 + 2-Hydroxyhepta-2-4-dienedioate  (cytosol)
   Genes: WP_084418491.1

6. 2hh24dd hydratase (2HH24DDH)
   H2O + 2-Hydroxyhepta-2-4-dienedioate → 4-Hydroxy-2-ketopimelate  (cytosol)

7. 4h2kpi Lyase (4H2KPILY), EC 4.1.2.52
   4-Hydroxy-2-ketopimelate → Pyruvate + Succinic semialdehyde  (cytosol)